Bacterial chemotaxis - Litorilituus sediminis
KEGG pathway lsd02030
Organism: Litorilituus sediminis (Prokaryotes > Bacteria > other Gammaproteobacteria > Litorilituus)
Projected from a reference pathway through KEGG orthologs, so not all of it need apply to this organism.
Only part of this genome's gene assignments is listed here.
Class: Cellular Processes > Cell motility

[Interactions and regulation (reference wiring, genes placed by orthology)]
- Key: -> activation, -| inhibition, => induced expression, =| repressed expression, --- binding, -+- dissociation, ..> indirect effect, -/- lost interaction, ... state change.
- EMK97_01790 [cheA]/EMK97_05370 [cheA]/EMK97_06400 [cheA] -> cheY; EMK97_01820 [cheB]/EMK97_05365 [cheB]/EMK97_06425 [cheB] (phosphorylation)
- EMK97_01820 [cheB]/EMK97_05365 [cheB]/EMK97_06425 [cheB] -> EMK97_13535 [mcp]; EMK97_04710 [aer] (demethylation, inhibition)
- EMK97_04710 [aer] -> the complex of EMK97_05345 [cheW] + EMK97_01790 [cheA]/EMK97_05370 [cheA]/EMK97_06400 [cheA]
- EMK97_13535 [mcp] -> the complex of EMK97_05345 [cheW] + EMK97_01790 [cheA]/EMK97_05370 [cheA]/EMK97_06400 [cheA]
- cheY ..> the complex of fliN + fliM + fliG
- cheD/EMK97_06420 [cheD] -> EMK97_13535 [mcp]; EMK97_04710 [aer]
- EMK97_01810 [cheR]/EMK97_05685 [cheR]/EMK97_06415 [cheR] -> EMK97_13535 [mcp]; EMK97_04710 [aer] (methylation, inhibition)
- fliN -| cheY (dephosphorylation)

[Genes]
- EMK97_01810: protein-glutamate O-methyltransferase CheR [K00575; EC 2.1.1.80]
- EMK97_05685: protein-glutamate O-methyltransferase CheR [K00575; EC 2.1.1.80]
- EMK97_06415: SAM-dependent methyltransferase [K00575; EC 2.1.1.80]
- fliG (EMK97_05465): flagellar motor switch protein FliG [K02410]
- fliM (EMK97_05435): flagellar motor switch protein FliM [K02416]
- fliN (EMK97_05430): flagellar motor switch protein FliN [K02417]
- EMK97_13535: methyl-accepting chemotaxis protein [K03406]
- EMK97_01790: chemotaxis protein CheA [K03407; EC 2.7.13.3]
- EMK97_05370: chemotaxis protein CheA [K03407; EC 2.7.13.3]
- EMK97_06400: chemotaxis protein CheA [K03407; EC 2.7.13.3]
- EMK97_05345: chemotaxis protein CheW [K03408]
- cheD (EMK97_01815): chemoreceptor glutamine deamidase CheD [K03411; EC 3.5.1.44]
- EMK97_06420: hypothetical protein [K03411; EC 3.5.1.44]
- EMK97_01820: chemotaxis response regulator protein-glutamate methylesterase [K03412; EC 3.1.1.61, 3.5.1.44]
- EMK97_05365: chemotaxis response regulator protein-glutamate methylesterase [K03412; EC 3.1.1.61, 3.5.1.44]
- EMK97_06425: chemotaxis response regulator protein-glutamate methylesterase [K03412; EC 3.1.1.61, 3.5.1.44]
- cheY (EMK97_05380): chemotaxis protein CheY [K03413]
- EMK97_04710: PAS domain S-box protein [K03776]
